A KEGG organism pathway
Organism: Thalassotalea psychrophila (Prokaryotes > Bacteria > other Gammaproteobacteria > Thalassotalea)
Genes are placed on KEGG's reference pathway by orthology. The organism may not use every step.
Only part of this genome's gene assignments is listed here.

## Reactions
Palmitoyl-CoA => Hexadecanoic acid. Palmitoyl-CoA + H2O <=> CoA + Hexadecanoic acid (R01274, EC 3.1.2.2, 3.1.2.20, 3.1.2.-). Catalysed by acyl-CoA thioesterase I: RGQ13_08930; acyl-CoA thioesterase II: tesB (RGQ13_19505).
Stearoyl-CoA => Oleoyl-CoA. Stearoyl-CoA + 2 Ferrocytochrome b5 + Oxygen + 2 H+ <=> Oleoyl-CoA + 2 Ferricytochrome b5 + 2 H2O (R02222, EC 1.14.19.1). Catalysed by stearoyl-CoA desaturase (Delta-9 desaturase): RGQ13_17350.
Palmitoyl-CoA => Palmitoleoyl-CoA. Palmitoyl-CoA + 2 Ferrocytochrome b5 + Oxygen + 2 H+ <=> Palmitoleoyl-CoA + 2 Ferricytochrome b5 + 2 H2O (R12173, EC 1.14.19.1). Catalysed by stearoyl-CoA desaturase (Delta-9 desaturase): RGQ13_17350.

The pathway described above: Biosynthesis of unsaturated fatty acids - Thalassotalea psychrophila
KEGG pathway tpsy01040
Class: Metabolism > Lipid metabolism
